L-leucine biosynthesis in Streptomyces kasugaensis

Class: Amino-acid biosynthesis. Proteins placed by automatic annotation (unreviewed entries).

Sub-pathway: L-leucine from 3-methyl-2-oxobutanoate
Step 1 of 4: 2-isopropylmalate synthase (EC 2.3.3.13). Genes: leuA (EYS09_37290, A0A4Q9HJL1)
  3-methyl-2-oxobutanoate + acetyl-CoA + H2O = (2S)-2-isopropylmalate + CoA + H(+) [RHEA:21524]
Step 2 of 4: 3-isopropylmalate dehydratase (EC 4.2.1.33). Genes: leuC (EYS09_02680, A0A4Q9I0I2), leuD (EYS09_02675, A0A4Q9I0M2)
  (2R,3S)-3-isopropylmalate = (2S)-2-isopropylmalate [RHEA:32287]
Step 3 of 4: 3-isopropylmalate dehydrogenase (EC 1.1.1.85). Genes: leuB (EYS09_24485, A0A4Q9HQS3)
  (2R,3S)-3-isopropylmalate + NAD(+) = 4-methyl-2-oxopentanoate + CO2 + NADH [RHEA:32271]
Step 4 of 4: branched-chain-amino-acid transaminase (EC 2.6.1.42). Genes: EYS09_24490 (A0A4Q9HQ92)
  L-isoleucine + 2-oxoglutarate = (S)-3-methyl-2-oxopentanoate + L-glutamate [RHEA:24801]
  L-valine + 2-oxoglutarate = 3-methyl-2-oxobutanoate + L-glutamate [RHEA:24813]
  L-leucine + 2-oxoglutarate = 4-methyl-2-oxopentanoate + L-glutamate [RHEA:18321]
